A KEGG organism pathway
Organism: Apilactobacillus bombintestini (Prokaryotes > Bacteria > Bacilli > Apilactobacillus)
Projected from a reference pathway through KEGG orthologs, so not all of it need apply to this organism.

## Reactions
- D-Fructose => D-Fructose 6-phosphate. ATP + D-Fructose <=> ADP + D-Fructose 6-phosphate (R00760, EC 2.7.1.4). Catalysed by fructokinase: D7I45_00545, D7I45_06120, D7I45_06130.
- D-Glyceraldehyde 3-phosphate <=> Glycerone phosphate (R01015, EC 5.3.1.1). Catalysed by triosephosphate isomerase (TIM): D7I45_04920.

This pathway is Fructose and mannose metabolism - Apilactobacillus bombintestini.
KEGG pathway abom00051
Class: Metabolism > Carbohydrate metabolism
